Heme O biosynthesis in Actinomadura bangladeshensis

Class: Porphyrin-containing compound metabolism. Proteins placed by automatic annotation (unreviewed entries).

Sub-pathway: heme O from protoheme
Step 1 of 1: heme o synthase (EC 2.5.1.141). Genes: ctaB (E1284_12695, A0A4R4P2A1)
  heme b + (2E,6E)-farnesyl diphosphate + H2O = Fe(II)-heme o + diphosphate [RHEA:28070]
